A KEGG organism pathway
Organism: Devosia polycyclovorans (Prokaryotes > Bacteria > Alphaproteobacteria > Devosia)
Genes are placed on KEGG's reference pathway by orthology. The organism may not use every step.

[Reaction sequence 1]
1. L-Aspartate => 4-Phospho-L-aspartate. ATP + L-Aspartate <=> ADP + 4-Phospho-L-aspartate (R00480, EC 2.7.2.4). Catalysed by aspartate kinase: ACE4RL_04385, ACE4RL_14035.
2. 4-Phospho-L-aspartate => L-Aspartate 4-semialdehyde. L-Aspartate 4-semialdehyde + Orthophosphate + NADP+ <=> 4-Phospho-L-aspartate + NADPH + H+ (R02291, EC 1.2.1.11). Catalysed by aspartate-semialdehyde dehydrogenase: ACE4RL_02845.
3. L-Aspartate 4-semialdehyde => (2S,4S)-4-Hydroxy-2,3,4,5-tetrahydrodipicolinate. L-Aspartate 4-semialdehyde + Pyruvate <=> (2S,4S)-4-Hydroxy-2,3,4,5-tetrahydrodipicolinate + H2O (R10147, EC 4.3.3.7). Catalysed by 4-hydroxy-tetrahydrodipicolinate synthase: ACE4RL_06495, dapA (ACE4RL_13950).
4. (2S,4S)-4-Hydroxy-2,3,4,5-tetrahydrodipicolinate => 2,3,4,5-Tetrahydrodipicolinate. 2,3,4,5-Tetrahydrodipicolinate + NAD+ + H2O <=> (2S,4S)-4-Hydroxy-2,3,4,5-tetrahydrodipicolinate + NADH + H+ (R04198, EC 1.17.1.8). Catalysed by 4-hydroxy-tetrahydrodipicolinate reductase: dapB (ACE4RL_02455). Alternatively: 2,3,4,5-Tetrahydrodipicolinate + NADP+ + H2O <=> (2S,4S)-4-Hydroxy-2,3,4,5-tetrahydrodipicolinate + NADPH + H+ (R04199, EC 1.17.1.8). Catalysed by 4-hydroxy-tetrahydrodipicolinate reductase: dapB.
5. 2,3,4,5-Tetrahydrodipicolinate => N-Succinyl-2-L-amino-6-oxoheptanedioate. Succinyl-CoA + 2,3,4,5-Tetrahydrodipicolinate + H2O <=> CoA + N-Succinyl-2-L-amino-6-oxoheptanedioate (R04365, EC 2.3.1.117). Catalysed by 2,3,4,5-tetrahydropyridine-2,6-dicarboxylate N-succinyltransferase: dapD (ACE4RL_17595).
6. N-Succinyl-2-L-amino-6-oxoheptanedioate <=> N-Succinyl-LL-2,6-diaminoheptanedioate. N-Succinyl-LL-2,6-diaminoheptanedioate + 2-Oxoglutarate <=> N-Succinyl-2-L-amino-6-oxoheptanedioate + L-Glutamate (R04475, EC 2.6.1.17). Catalysed by acetylornithine/N-succinyldiaminopimelate aminotransferase: ACE4RL_00215.
7. N-Succinyl-LL-2,6-diaminoheptanedioate => LL-2,6-Diaminoheptanedioate. N-Succinyl-LL-2,6-diaminoheptanedioate + H2O <=> Succinate + LL-2,6-Diaminoheptanedioate (R02734, EC 3.5.1.18). Catalysed by succinyl-diaminopimelate desuccinylase: dapE (ACE4RL_17585).
8. LL-2,6-Diaminoheptanedioate <=> meso-2,6-Diaminoheptanedioate (R02735, EC 5.1.1.7). Catalysed by diaminopimelate epimerase: dapF (ACE4RL_04055).
9. meso-2,6-Diaminoheptanedioate => L-Lysine. meso-2,6-Diaminoheptanedioate <=> L-Lysine + CO2 (R00451, EC 4.1.1.20). Catalysed by diaminopimelate decarboxylase: lysA (ACE4RL_03740).

[Further reactions]
- meso-2,6-Diaminoheptanedioate => UDP-N-acetylmuramoyl-L-alanyl-gamma-D-glutamyl-meso-2,6-diaminopimelate. ATP + UDP-N-acetylmuramoyl-L-alanyl-D-glutamate + meso-2,6-Diaminoheptanedioate <=> ADP + Orthophosphate + UDP-N-acetylmuramoyl-L-alanyl-gamma-D-glutamyl-meso-2,6-diaminopimelate (R02788, EC 6.3.2.13). Catalysed by UDP-N-acetylmuramoyl-L-alanyl-D-glutamate--2,6-diaminopimelate ligase: ACE4RL_09105.
- UDP-N-acetylmuramoyl-L-alanyl-gamma-D-glutamyl-meso-2,6-diaminopimelate => UDP-N-acetylmuramoyl-L-alanyl-D-glutamyl-6-carboxy-L-lysyl-D-alanyl-D-alanine. ATP + UDP-N-acetylmuramoyl-L-alanyl-gamma-D-glutamyl-meso-2,6-diaminopimelate + D-Alanyl-D-alanine <=> ADP + Orthophosphate + UDP-N-acetylmuramoyl-L-alanyl-D-glutamyl-6-carboxy-L-lysyl-D-alanyl-D-alanine (R04617, EC 6.3.2.10). Catalysed by UDP-N-acetylmuramoyl-tripeptide--D-alanyl-D-alanine ligase: murF (ACE4RL_09110).
- L-Homoserine <=> L-Aspartate 4-semialdehyde. L-Homoserine + NAD+ <=> L-Aspartate 4-semialdehyde + NADH + H+ (R01773, EC 1.1.1.3). Catalysed by homoserine dehydrogenase: ACE4RL_13580.
- L-Homoserine <=> L-Aspartate 4-semialdehyde. L-Homoserine + NADP+ <=> L-Aspartate 4-semialdehyde + NADPH + H+ (R01775, EC 1.1.1.3). Catalysed by homoserine dehydrogenase: ACE4RL_13580.

This pathway is Lysine biosynthesis - Devosia polycyclovorans.
KEGG pathway dpv00300
Class: Metabolism > Amino acid metabolism

[Modules complete in this genome]
- Lysine biosynthesis, succinyl-DAP pathway, aspartate => lysine (M00016)
